MapMan bin: Protein translocation > nucleus > nucleocytoplasmic transport > nuclear pore complex (NPC) > central subcomplex > nucleoporin (NUP98)
Species: Oryza brachyantha
Database: MapMan bin assignment (PLAZA 5.0)
Identifier: 23.5.1.1.6.1
Parent bin: Protein translocation > nucleus > nucleocytoplasmic transport > nuclear pore complex (NPC) > central subcomplex

Genes assigned to this bin (2):
- LOC102702327 (nuclear pore complex protein NUP98A-like)
- LOC102711851 (nuclear pore complex protein NUP98A)
